TCA cycle in Akkermansiaceae bacterium AJA081-3

Genome GCA_017798145.1 (Verrucomicrobiota); 14 of 16 orthologous groups present.

- GltA, Citrate synthase (COG0372; EC 2.3.3.16): HZ994_10965 (QTN32827.1, 376 aa)
- AcnA, Aconitase A (COG1048; EC 4.2.1.3): HZ994_10390 (QTN32724.1, 922 aa)
- IcdM, Isocitrate dehydrogenase (COG2838; EC 1.1.1.42): HZ994_18375 (QTN34201.1, 740 aa)
- LeuB, Isocitrate dehydrogenase (COG0473; EC 1.1.1.42): HZ994_15850 (QTN33721.1, 364 aa)
- SucA, 2-oxoglutarate dehydrogenase complex, dehydrogenase (E1) component (COG0567; EC 1.2.4.2): HZ994_12880 (QTN33169.1, 921 aa)
- SucD, Succinyl-CoA synthetase, alpha subunit (COG0074; EC 6.2.1.5): HZ994_12130 (QTN33031.1, 298 aa)
- SucC, Succinyl-CoA synthetase, beta subunit (COG0045; EC 6.2.1.5): HZ994_12125 (QTN33030.1, 393 aa)
- SdhA, Succinate dehydrogenase, flavoprotein subunit (COG1053; EC 1.3.5.1): HZ994_10345 (QTN32715.1, 656 aa)
- SdhB/FrdB, Succinate dehydrogenase, Fe-S protein subunit (COG0479; EC 1.3.5.1): HZ994_07630 (QTN32207.1, 250 aa)
- TtdA, Fumarate hydratase class I, N-terminal domain (COG1951; EC 4.2.1.2): HZ994_00115 (QTN30797.1, 543 aa)
- FumA, Fumarate hydratase class I, C-terminal domain (COG1838; EC 4.2.1.2): HZ994_00115 (QTN30797.1, 543 aa)
- FumC, Fumarase hydratase, class II (COG0114; EC 4.2.1.2): HZ994_10905 (QTN32818.1, 458 aa)
- Mdh, Malate dehydrogenase (COG0039; EC 1.1.1.37): HZ994_14745 (QTN33516.1, 329 aa)
- AllD, Malate dehydrogenase (COG2055; EC 1.1.1.37): HZ994_16215 (QTN33791.1, 357 aa)
Not found in this genome: AcnB (COG1049), Icd (COG0538)
